L-proline biosynthesis in Lasallia pustulata

Class: Amino-acid biosynthesis. Proteins placed by automatic annotation (unreviewed entries).

Sub-pathway: L-glutamate 5-semialdehyde from L-glutamate
Step 2 of 2: glutamate-5-semialdehyde dehydrogenase (EC 1.2.1.41). Genes: A0A1W5CWL5
  L-glutamate 5-semialdehyde + phosphate + NADP(+) = L-glutamyl 5-phosphate + NADPH + H(+) [RHEA:19541]

Sub-pathway: L-proline from L-glutamate 5-semialdehyde
Step 1 of 1: pyrroline-5-carboxylate reductase (EC 1.5.1.2). Genes: A0A1W5D6V9, A0A1W5D8Q6
  L-proline + NADP(+) = (S)-1-pyrroline-5-carboxylate + NADPH + 2 H(+) [RHEA:14109]

Not placed at a step:
Other members. Genes: A0A1W5CZC4
